Organism: Scleropages formosus. Proteins placed by automatic annotation (unreviewed entries).

Sub-pathway: dimethylallyl diphosphate from isopentenyl diphosphate
Step 1 of 1: isopentenyl-diphosphate Delta-isomerase (EC 5.3.3.2). Genes: idi1 (A0A8C9S022)
  isopentenyl diphosphate = dimethylallyl diphosphate [RHEA:23284]

Pathway: dimethylallyl diphosphate biosynthesis (isoprenoid biosynthesis) in Scleropages formosus.
